Organism: African swine fever virus. Proteins placed by automatic annotation (unreviewed entries).

Sub-pathway: geranylgeranyl diphosphate from farnesyl diphosphate and isopentenyl diphosphate
Step 1 of 1: geranylgeranyl diphosphate synthase (EC 2.5.1.29); (2E,6E)-farnesyl diphosphate synthase (EC 2.5.1.10); dimethylallyltranstransferase (EC 2.5.1.1). Genes: B318L (A0A0A1E0R4), BA71V-B318L (A0A0C5BC85), B318L CDS (ASFV-Georgia_4-099, A0A2X0RUY3)
  isopentenyl diphosphate + (2E,6E)-farnesyl diphosphate = (2E,6E,10E)-geranylgeranyl diphosphate + diphosphate [RHEA:17653]
  isopentenyl diphosphate + (2E)-geranyl diphosphate = (2E,6E)-farnesyl diphosphate + diphosphate [RHEA:19361]
  isopentenyl diphosphate + dimethylallyl diphosphate = (2E)-geranyl diphosphate + diphosphate [RHEA:22408]
  isopentenyl diphosphate + (2E,6E,10E)-geranylgeranyl diphosphate = (2E,6E,10E,14E)-geranylfarnesyl diphosphate + diphosphate [RHEA:25694]

Not placed at a step:
Other members. Genes: B318L (A0A0A1E339), A0A1C6ZY14, B318L (AFSV47Ss_0109, A0A3G1EV11), B318L CDS (A0A6V7QZC8)

Pathway: geranylgeranyl diphosphate biosynthesis (isoprenoid biosynthesis) in African swine fever virus.
